Organism: Hydrocarboniclastica marina. Proteins placed by automatic annotation (unreviewed entries).

Sub-pathway: pyridoxal 5'-phosphate from pyridoxine 5'-phosphate
Step 1 of 1: pyridoxal 5'-phosphate synthase (EC 1.4.3.5). Genes: pdxH (soil367_00475, A0A4P7XCL6)
  pyridoxine 5'-phosphate + O2 = pyridoxal 5'-phosphate + H2O2 [RHEA:15149]
  pyridoxamine 5'-phosphate + O2 + H2O = pyridoxal 5'-phosphate + H2O2 + NH4(+) [RHEA:15817]

Pathway: pyridoxal 5'-phosphate salvage (cofactor metabolism) in Hydrocarboniclastica marina.
